DNA replication in Bartonella tribocorum CIP 105476

Class: Genetic information processing. Proteins placed by automatic annotation (unreviewed entries).

Member: ribonucleoside-diphosphate reductase (EC 1.17.4.1). Genes: nrdE (BT_0212, A9IML2), nrdF (BT_0213, A9IML6)
  a 2'-deoxyribonucleoside 5'-diphosphate + [thioredoxin]-disulfide + H2O = a ribonucleoside 5'-diphosphate + [thioredoxin]-dithiol [RHEA:23252]
